A KEGG organism pathway
Organism: Novosphingobium decolorationis (Prokaryotes > Bacteria > Alphaproteobacteria > Novosphingobium)
Genes are placed on KEGG's reference pathway by orthology. The organism may not use every step.
Only part of this genome's gene assignments is listed here.

Reactions:
- 3-Oxo-OPC8-CoA => OPC6-CoA. OPC6-CoA + Acetyl-CoA <=> CoA + 3-Oxo-OPC8-CoA (R07891, EC 2.3.1.16). Catalysed by acetyl-CoA acyltransferase: HT578_14190, HT578_17390, HT578_21410.
- 3-Oxo-OPC6-CoA => OPC4-CoA. OPC4-CoA + Acetyl-CoA <=> CoA + 3-Oxo-OPC6-CoA (R07895, EC 2.3.1.16). Catalysed by acetyl-CoA acyltransferase: HT578_14190, HT578_17390, HT578_21410.
- 3-Oxo-OPC4-CoA => (+)-7-Isojasmonic acid CoA. (+)-7-Isojasmonic acid CoA + Acetyl-CoA <=> CoA + 3-Oxo-OPC4-CoA (R07899, EC 2.3.1.16). Catalysed by acetyl-CoA acyltransferase: HT578_14190, HT578_17390, HT578_21410.

This pathway is alpha-Linolenic acid metabolism - Novosphingobium decolorationis.
KEGG pathway ndr00592
Class: Metabolism > Lipid metabolism
